Protoporphyrin-IX biosynthesis in Kangiella spongicola

Class: Porphyrin-containing compound metabolism. Proteins placed by automatic annotation (unreviewed entries).

Sub-pathway: 5-aminolevulinate from L-glutamyl-tRNA(Glu)
Step 1 of 2: glutamyl-tRNA reductase (EC 1.2.1.70). Genes: hemA (DL796_07925, A0A318D832)
  (S)-4-amino-5-oxopentanoate + tRNA(Glu) + NADP(+) = L-glutamyl-tRNA(Glu) + NADPH + H(+) [RHEA:12344]
Step 2 of 2: glutamate-1-semialdehyde 2,1-aminomutase (EC 5.4.3.8). Genes: hemL (DL796_05540, A0A318DA96)
  (S)-4-amino-5-oxopentanoate = 5-aminolevulinate [RHEA:14265]

Sub-pathway: coproporphyrinogen-III from 5-aminolevulinate
Step 1 of 4: porphobilinogen synthase (EC 4.2.1.24). Genes: DL796_04210 (A0A318D513)
  2 5-aminolevulinate = porphobilinogen + 2 H2O + H(+) [RHEA:24064]
Step 2 of 4: hydroxymethylbilane synthase (EC 2.5.1.61). Genes: hemC (DL796_03595, A0A318D5S5)
  4 porphobilinogen + H2O = hydroxymethylbilane + 4 NH4(+) [RHEA:13185]
Step 3 of 4: uroporphyrinogen-III synthase (EC 4.2.1.75). Genes: DL796_03600 (A0A318D4J1)
  hydroxymethylbilane = uroporphyrinogen III + H2O [RHEA:18965]
Step 4 of 4: uroporphyrinogen decarboxylase (EC 4.1.1.37). Genes: hemE (DL796_02095, A0A318D7R0)
  uroporphyrinogen III + 4 H(+) = coproporphyrinogen III + 4 CO2 [RHEA:19865]

Sub-pathway: protoporphyrinogen-IX from coproporphyrinogen-III (AdoMet route)
Step 1 of 1: coproporphyrinogen dehydrogenase (EC 1.3.98.3). Genes: hemN (DL796_08265, A0A318D6B9)
  coproporphyrinogen III + 2 S-adenosyl-L-methionine = protoporphyrinogen IX + 2 5'-deoxyadenosine + 2 L-methionine + 2 CO2 [RHEA:15425]

Sub-pathway: protoporphyrinogen-IX from coproporphyrinogen-III (O2 route)
Step 1 of 1: coproporphyrinogen oxidase (EC 1.3.3.3). Genes: hemF (DL796_04200, A0A318D9L2)
  coproporphyrinogen III + O2 + 2 H(+) = protoporphyrinogen IX + 2 CO2 + 2 H2O [RHEA:18257]

Sub-pathway: protoporphyrin-IX from protoporphyrinogen-IX
Step 1 of 1. Genes: DL796_05580 (A0A318D9I7)
  protoporphyrinogen IX + 3 A = protoporphyrin IX + 3 AH2 [RHEA:62000]
